Glycosylphosphatidylinositol (GPI)-anchor biosynthesis - Gallus gallus (chicken)
KEGG pathway gga00563
Organism: Gallus gallus (chicken) (Eukaryotes > Animals > Birds > Galliformes)
The steps and any description are KEGG's general ones. This genome's genes are matched to them by orthology.
Class: Metabolism > Glycan biosynthesis and metabolism

Cell surface proteins can be attached to the cell membrane via the glycolipid structure called glycosylphosphatidylinositol (GPI) anchor. Hundreds of GPI-anchored proteins have been identified in many eukaryotes ranging from protozoa and fungi to mammals. All protein-linked GPI anchors share a common core structure, characterized by the substructure Man (a1-4) GlcN (a1-6) myo-inositol-1P-lipid. Biosynthesis of GPI anchors proceeds in three stages: (i) preassembly of a GPI precursor in the ER membrane, (ii) attachment of the GPI to the C-terminus of a newly synthesized protein in the lumen of the ER, and (iii) lipid remodeling and/or carbohydrate side-chain modifications in the ER and the Golgi. Defects of GPI anchor biosynthesis gene result in a genetic disorder, paroxysmal nocturnal hemoglobinuria.

[Reactions]
1-Phosphatidyl-D-myo-inositol => (GlcNAc)1 (Ino-P)1. UDP-N-acetyl-D-glucosamine + 1-Phosphatidyl-D-myo-inositol <=> UDP + G00143 (R05916, EC 2.4.1.198). Catalysed by phosphatidylinositol N-acetylglucosaminyltransferase subunit A: PIGA (418624); phosphatidylinositol N-acetylglucosaminyltransferase subunit C: PIGC (424387).

[Modules complete in this genome]
GPI-anchor remodeling (M00983)
